Clusters of the STRING functional association network
Organism: Metschnikowia bicuspidata var. bicuspidata NRRL YB-4993
Each line gives the genes, then the name.

A0A1A0HB31, A0A1A0HBW4, METBIDRAFT_77896, A0A1A0HHE1, METBIDRAFT_76619, A0A1A0HI31, A0A1A0HIH2 -> Mixed, incl. Ribosomal protein L3, and Ribosomal protein L22/L17
A0A1A0H7M5, A0A1A0H923, A0A1A0HCY9, METBIDRAFT_29377, A0A1A0HJ90 -> Mixed, incl. Ribosomal_S15, and Ribosomal protein S10
METBIDRAFT_45622, METBIDRAFT_180680, A0A1A0HCM5, METBIDRAFT_87048, METBIDRAFT_76531 -> Mixed, incl. Ribosomal protein S8, and Ribosomal protein S14
A0A1A0H6M8, METBIDRAFT_43044, A0A1A0HE75, METBIDRAFT_9639, METBIDRAFT_10088, METBIDRAFT_36375 -> Signal recognition particle
METBIDRAFT_33648, METBIDRAFT_46942, A0A1A0H5B2, A0A1A0H5P7, A0A1A0H5R8, A0A1A0H694, METBIDRAFT_46154, METBIDRAFT_45813, METBIDRAFT_208027, METBIDRAFT_32842, METBIDRAFT_45278, A0A1A0H7J4, METBIDRAFT_45237, METBIDRAFT_79382, A0A1A0H7U8, A0A1A0H7W7, METBIDRAFT_79362, METBIDRAFT_43956, A0A1A0H893, A0A1A0H8E7, A0A1A0H8S3, A0A1A0H9I9, METBIDRAFT_79006, A0A1A0HAC1, METBIDRAFT_78139, A0A1A0HBC8, A0A1A0HBQ9, A0A1A0HC19, METBIDRAFT_40809, METBIDRAFT_41201, A0A1A0HCP7, METBIDRAFT_30843, METBIDRAFT_32201, METBIDRAFT_30928, METBIDRAFT_31346, A0A1A0HF02, A0A1A0HF96, METBIDRAFT_31449, METBIDRAFT_39428, METBIDRAFT_35728, METBIDRAFT_29555, METBIDRAFT_29730, METBIDRAFT_103633, A0A1A0HHS2, METBIDRAFT_111825, METBIDRAFT_30131, METBIDRAFT_64862, METBIDRAFT_30437, METBIDRAFT_30360, METBIDRAFT_38250, METBIDRAFT_77257, A0A1A0HK12, METBIDRAFT_10543, METBIDRAFT_38400 -> Organellar ribosome, and Translational (tr)-type GTP-binding domain
METBIDRAFT_33648, METBIDRAFT_46942, A0A1A0H5B2, A0A1A0H5P7, A0A1A0H5R8, A0A1A0H694, METBIDRAFT_46154, METBIDRAFT_45813, METBIDRAFT_208027, METBIDRAFT_32842, METBIDRAFT_45278, METBIDRAFT_45237, METBIDRAFT_79382, A0A1A0H7U8, A0A1A0H7W7, METBIDRAFT_79362, METBIDRAFT_43956, A0A1A0H893, A0A1A0H8S3, A0A1A0H9I9, METBIDRAFT_79006, A0A1A0HAC1, METBIDRAFT_78139, A0A1A0HBQ9, A0A1A0HC19, METBIDRAFT_40809, METBIDRAFT_41201, A0A1A0HCP7, METBIDRAFT_30843, METBIDRAFT_32201, METBIDRAFT_30928, METBIDRAFT_31346, A0A1A0HF02, A0A1A0HF96, METBIDRAFT_31449, METBIDRAFT_39428, METBIDRAFT_29730, METBIDRAFT_103633, A0A1A0HHS2, METBIDRAFT_111825, METBIDRAFT_30131, METBIDRAFT_64862, METBIDRAFT_30437, METBIDRAFT_30360, METBIDRAFT_38250, METBIDRAFT_77257, A0A1A0HK12, METBIDRAFT_10543, METBIDRAFT_38400 -> Organellar ribosome
A0A1A0H5B2, A0A1A0H5P7, METBIDRAFT_46154, METBIDRAFT_45813, METBIDRAFT_32842, METBIDRAFT_45237, A0A1A0H7U8, A0A1A0H893, METBIDRAFT_79006, METBIDRAFT_78139, A0A1A0HBQ9, A0A1A0HC19, METBIDRAFT_40809, A0A1A0HCP7, METBIDRAFT_32201, METBIDRAFT_30928, A0A1A0HF02, METBIDRAFT_39428, METBIDRAFT_29730, METBIDRAFT_30131, METBIDRAFT_30437, METBIDRAFT_30360, METBIDRAFT_38250, METBIDRAFT_77257, METBIDRAFT_10543 -> Organellar ribosome
A0A1A0H5B2, A0A1A0H5P7, METBIDRAFT_46154, METBIDRAFT_32842, A0A1A0H7U8, METBIDRAFT_40809, METBIDRAFT_32201, METBIDRAFT_30928, METBIDRAFT_39428, METBIDRAFT_29730, METBIDRAFT_30131, METBIDRAFT_30437, METBIDRAFT_38250, METBIDRAFT_77257, METBIDRAFT_10543 -> Organellar small ribosomal subunit
METBIDRAFT_46154, METBIDRAFT_40809, METBIDRAFT_32201, METBIDRAFT_39428, METBIDRAFT_29730, METBIDRAFT_30131, METBIDRAFT_30437, METBIDRAFT_38250, METBIDRAFT_10543 -> Organellar small ribosomal subunit, and Ribosomal protein S10
METBIDRAFT_61742, METBIDRAFT_33057, METBIDRAFT_25987, A0A1A0HCD2, A0A1A0HDE7, METBIDRAFT_10494 -> Mixed, incl. Protein peptidyl-prolyl isomerization, and Double-stranded telomeric DNA binding
METBIDRAFT_45813, METBIDRAFT_79006, A0A1A0HBQ9, A0A1A0HCP7, A0A1A0HF02, METBIDRAFT_30360 -> Mixed, incl. Ribosomal protein L23, and Ribosomal protein L30p/L7e
METBIDRAFT_33648, METBIDRAFT_46942, A0A1A0H5R8, A0A1A0H694, METBIDRAFT_208027, METBIDRAFT_79382, A0A1A0H7W7, METBIDRAFT_79362, A0A1A0H8S3, A0A1A0H9I9, A0A1A0HAC1, METBIDRAFT_41201, METBIDRAFT_30843, METBIDRAFT_31346, METBIDRAFT_31449, METBIDRAFT_103633, A0A1A0HHS2, METBIDRAFT_111825, METBIDRAFT_64862, A0A1A0HK12 -> Organellar large ribosomal subunit, and Translation elongation factor EF1B/ribosomal protein S6
A0A1A0H694, METBIDRAFT_79382, A0A1A0H7W7, METBIDRAFT_79362, A0A1A0H8S3, METBIDRAFT_30843, METBIDRAFT_111825 -> Translation elongation factor EF1B/ribosomal protein S6, and Organellar large ribosomal subunit
METBIDRAFT_46942, A0A1A0H5R8, METBIDRAFT_208027, METBIDRAFT_41201, METBIDRAFT_31449, A0A1A0HK12 -> Organellar large ribosomal subunit
METBIDRAFT_45999, METBIDRAFT_45045, METBIDRAFT_79261, METBIDRAFT_40930, METBIDRAFT_31743, METBIDRAFT_11693, A0A1A0HDM5, METBIDRAFT_9229, METBIDRAFT_36820, METBIDRAFT_76284, METBIDRAFT_102810, METBIDRAFT_36143, METBIDRAFT_35415 -> Organellar small ribosomal subunit, and PEBP-like superfamily
METBIDRAFT_45999, METBIDRAFT_40930, METBIDRAFT_31743, METBIDRAFT_11693, A0A1A0HDM5, METBIDRAFT_76284, METBIDRAFT_36143 -> PEBP-like superfamily, and Mitochondrial translation
METBIDRAFT_80073, SHE3, A0A1A0H5W8, A0A1A0H6I8, METBIDRAFT_79554, A0A1A0H6X9, METBIDRAFT_208792, A0A1A0H7M2, A0A1A0H813, METBIDRAFT_15165, METBIDRAFT_42229, A0A1A0HB59, A0A1A0HBU1, A0A1A0HCQ9, A0A1A0HDK4, A0A1A0HDR0, METBIDRAFT_25015, A0A1A0HFH0, METBIDRAFT_75962, METBIDRAFT_37759, A0A1A0HGM2, METBIDRAFT_22877, A0A1A0HI57, A0A1A0HJH2, METBIDRAFT_35885 -> Mixed, incl. EF-hand, calcium binding motif, and IQ motif, EF-hand binding site
TIF32, A0A1A0H5A8, HCR1, A0A1A0H6E2, PRT1, TIF35, A0A1A0H8G9, A0A1A0HAD6, METBIDRAFT_178628, A0A1A0HBA5, A0A1A0HBJ2, METBIDRAFT_41298, A0A1A0HBY7, A0A1A0HC48, METBIDRAFT_32203, METBIDRAFT_30837, A0A1A0HDH2, METBIDRAFT_31305, METBIDRAFT_11422, A0A1A0HGH0, TIF34, NIP1, METBIDRAFT_86235, A0A1A0HK58, METBIDRAFT_36921 -> Translation initiation factor activity, and La-type HTH domain
TIF32, A0A1A0H5A8, HCR1, A0A1A0H6E2, PRT1, TIF35, METBIDRAFT_32203, METBIDRAFT_30837, A0A1A0HDH2, A0A1A0HGH0, TIF34, NIP1, METBIDRAFT_36921 -> Eukaryotic 48S preinitiation complex
TIF32, PRT1, TIF35, METBIDRAFT_32203, METBIDRAFT_30837, METBIDRAFT_36921 -> Eukaryotic translation initiation factor 3 complex
METBIDRAFT_80073, SHE3, A0A1A0H6I8, METBIDRAFT_79554, A0A1A0H6X9, METBIDRAFT_208792, A0A1A0H7M2, METBIDRAFT_15165, A0A1A0HB59, A0A1A0HCQ9, A0A1A0HDK4, A0A1A0HDR0, METBIDRAFT_25015, A0A1A0HFH0, METBIDRAFT_75962, A0A1A0HGM2, A0A1A0HI57, A0A1A0HJH2, METBIDRAFT_35885 -> Mixed, incl. EF-hand, calcium binding motif, and IQ motif, EF-hand binding site
METBIDRAFT_80073, SHE3, A0A1A0H6I8, METBIDRAFT_79554, A0A1A0H6X9, A0A1A0H7M2, A0A1A0HCQ9, A0A1A0HDK4, A0A1A0HDR0, A0A1A0HFH0, METBIDRAFT_75962, A0A1A0HGM2, A0A1A0HJH2 -> Mixed, incl. EF-hand, calcium binding motif, and IQ motif, EF-hand binding site
A0A1A0H8G9, A0A1A0HAD6, A0A1A0HBA5, METBIDRAFT_41298, A0A1A0HBY7, A0A1A0HC48, METBIDRAFT_31305, METBIDRAFT_11422, METBIDRAFT_86235, A0A1A0HK58 -> Mixed, incl. Eukaryotic translation initiation factor 4F complex, and La-type HTH domain
A0A1A0HAD6, A0A1A0HBA5, A0A1A0HC48, METBIDRAFT_31305, A0A1A0HK58 -> Eukaryotic translation initiation factor 4F complex, and RNA strand-exchange activity
METBIDRAFT_79554, A0A1A0H7M2, A0A1A0HDK4, A0A1A0HFH0, A0A1A0HGM2, A0A1A0HJH2 -> Mixed, incl. Myosin II complex, and Calcium-dependent protein binding
METBIDRAFT_13631, METBIDRAFT_44468, A0A1A0H839, A0A1A0HEZ8, A0A1A0HFH9, A0A1A0HGA3 -> ZC3H15/TMA46 family, C-terminal, and GTP binding protein, second domain
A0A1A0HC74, METBIDRAFT_77736, A0A1A0HEA1, A0A1A0HEJ8, METBIDRAFT_29362, A0A1A0HGL1, METBIDRAFT_37925, METBIDRAFT_38221 -> Rough endoplasmic reticulum
METBIDRAFT_45163, A0A1A0H823, METBIDRAFT_32522, MEF2, METBIDRAFT_39292, A0A1A0HEW6, METBIDRAFT_228389 -> Synthesis of diphthamide-EEF2
METBIDRAFT_46155, METBIDRAFT_88326, METBIDRAFT_29848, A0A1A0HHR1, METBIDRAFT_76629, A0A1A0HKS5 -> Eukaryotic Translation Termination, and Methyltransferase small domain
A0A1A0GYY4, A0A1A0H4S2, METBIDRAFT_33587, A0A1A0H4U9, METBIDRAFT_13792, METBIDRAFT_33687, A0A1A0H5Z0, A0A1A0H638, A0A1A0H6S8, METBIDRAFT_88414, A0A1A0H922, YTM1, METBIDRAFT_14544, A0A1A0HBN1, METBIDRAFT_31875, METBIDRAFT_181890, ERB1, A0A1A0HCW8, METBIDRAFT_10887, METBIDRAFT_30945, METBIDRAFT_39513, A0A1A0HDG5, A0A1A0HDI3, SPB1, A0A1A0HDZ8, A0A1A0HE53, A0A1A0HEP1, A0A1A0HET9, METBIDRAFT_29364, METBIDRAFT_9348, METBIDRAFT_76020, A0A1A0HG90, METBIDRAFT_35876, METBIDRAFT_76495, A0A1A0HHR2, METBIDRAFT_76475, METBIDRAFT_30092, METBIDRAFT_110028, METBIDRAFT_36671, A0A1A0HIL0, NOP7, A0A1A0HIQ2, A0A1A0HJ11, A0A1A0HJ71, A0A1A0HJC6, A0A1A0HJL6, A0A1A0HJR2, METBIDRAFT_77067, A0A1A0HK28, A0A1A0HKG8, A0A1A0HKI8, A0A1A0HKL3 -> Preribosome, large subunit precursor, and DEAD/DEAH box helicase domain
A0A1A0H4S2, A0A1A0H4U9, METBIDRAFT_13792, METBIDRAFT_33687, A0A1A0H5Z0, A0A1A0H638, A0A1A0H6S8, METBIDRAFT_88414, A0A1A0H922, YTM1, METBIDRAFT_14544, A0A1A0HBN1, METBIDRAFT_31875, METBIDRAFT_181890, ERB1, A0A1A0HCW8, METBIDRAFT_10887, METBIDRAFT_39513, A0A1A0HDI3, SPB1, A0A1A0HDZ8, A0A1A0HE53, A0A1A0HEP1, METBIDRAFT_29364, METBIDRAFT_76020, A0A1A0HG90, METBIDRAFT_35876, METBIDRAFT_76495, METBIDRAFT_110028, A0A1A0HIL0, NOP7, A0A1A0HJ11, A0A1A0HJ71, A0A1A0HJL6, A0A1A0HJR2, A0A1A0HK28, A0A1A0HKG8 -> Preribosome, large subunit precursor, and 5S rRNA binding
A0A1A0H4S2, A0A1A0H4U9, METBIDRAFT_13792, METBIDRAFT_33687, A0A1A0H5Z0, A0A1A0H638, A0A1A0H6S8, A0A1A0H922, YTM1, A0A1A0HBN1, METBIDRAFT_31875, METBIDRAFT_181890, ERB1, A0A1A0HCW8, METBIDRAFT_10887, METBIDRAFT_39513, A0A1A0HDI3, SPB1, A0A1A0HDZ8, A0A1A0HE53, METBIDRAFT_29364, METBIDRAFT_76020, A0A1A0HG90, METBIDRAFT_35876, METBIDRAFT_76495, METBIDRAFT_110028, A0A1A0HIL0, NOP7, A0A1A0HJ71, A0A1A0HJL6, A0A1A0HK28, A0A1A0HKG8 -> Preribosome, large subunit precursor, and 5S rRNA binding
A0A1A0H4S2, A0A1A0H4U9, A0A1A0H5Z0, YTM1, A0A1A0HBN1, METBIDRAFT_181890, ERB1, METBIDRAFT_39513, METBIDRAFT_29364, A0A1A0HG90, METBIDRAFT_76495, METBIDRAFT_110028, A0A1A0HIL0, NOP7, A0A1A0HJ71, A0A1A0HJL6, A0A1A0HKG8 -> Preribosome, large subunit precursor
A0A1A0H4U9, A0A1A0H5Z0, YTM1, A0A1A0HBN1, METBIDRAFT_181890, ERB1, METBIDRAFT_39513, METBIDRAFT_76495, METBIDRAFT_110028, NOP7, A0A1A0HJ71, A0A1A0HJL6 -> Preribosome, large subunit precursor
A0A1A0H5Z0, YTM1, METBIDRAFT_181890, ERB1, METBIDRAFT_39513, NOP7 -> Mixed, incl. NLE (NUC135) domain, and GTP-binding protein, orthogonal bundle domain superfamily
METBIDRAFT_13792, A0A1A0H638, A0A1A0H6S8, A0A1A0H922, METBIDRAFT_31875, A0A1A0HCW8, METBIDRAFT_10887, A0A1A0HDI3, SPB1, A0A1A0HDZ8, A0A1A0HE53, METBIDRAFT_76020, A0A1A0HK28 -> Ribosomal large subunit export from nucleus, and Assembly of large subunit precursor of preribosome
A0A1A0H638, A0A1A0H6S8, A0A1A0H922, A0A1A0HCW8, A0A1A0HDI3, A0A1A0HDZ8, METBIDRAFT_76020, A0A1A0HK28 -> Mixed, incl. Assembly of large subunit precursor of preribosome, and Ribosomal protein S8e
A0A1A0GYY4, METBIDRAFT_30945, A0A1A0HDG5, METBIDRAFT_9348, A0A1A0HHR2, METBIDRAFT_30092, METBIDRAFT_36671, A0A1A0HIQ2, METBIDRAFT_77067, A0A1A0HKI8, A0A1A0HKL3 -> Mixed, incl. DEAD/DEAH box helicase domain, and mRNA 5-UTR binding
A0A1A0GYY4, METBIDRAFT_30945, METBIDRAFT_9348, METBIDRAFT_30092, A0A1A0HIQ2, A0A1A0HKL3 -> DEAD/DEAH box helicase domain, and RNA recognition motif domain, eukaryote
A0A1A0HDG5, A0A1A0HHR2, METBIDRAFT_36671, METBIDRAFT_77067, A0A1A0HKI8 -> Mixed, incl. mRNA 5-UTR binding, and Noc1p-Noc2p complex
